Organism: Roseovarius tolerans. Proteins placed by automatic annotation (unreviewed entries).

Sub-pathway: L-glutamate 5-semialdehyde from L-glutamate
Step 1 of 2: glutamate 5-kinase (EC 2.7.2.11). Genes: proB (ROTO_03290, A0A0L6D0G0)
  L-glutamate + ATP = L-glutamyl 5-phosphate + ADP [RHEA:14877]
Step 2 of 2: glutamate-5-semialdehyde dehydrogenase (EC 1.2.1.41). Genes: proA (ROTO_03280, A0A0L6CZE3)
  L-glutamate 5-semialdehyde + phosphate + NADP(+) = L-glutamyl 5-phosphate + NADPH + H(+) [RHEA:19541]

Sub-pathway: L-proline from L-glutamate 5-semialdehyde
Step 1 of 1: pyrroline-5-carboxylate reductase (EC 1.5.1.2). Genes: proC (ROTO_04080, A0A0L6CZX9)
  L-proline + NAD(+) = (S)-1-pyrroline-5-carboxylate + NADH + 2 H(+) [RHEA:14105]
  L-proline + NADP(+) = (S)-1-pyrroline-5-carboxylate + NADPH + 2 H(+) [RHEA:14109]

Pathway: L-proline biosynthesis (amino-acid biosynthesis) in Roseovarius tolerans.
